A KEGG organism pathway
Organism: Dinoponera quadriceps (Eukaryotes > Animals > Insects > Hymenoptera)
Derived from the reference map by orthology, which does not show that the pathway is active here.

## Genes
- CkIIbeta (106749877): casein kinase II subunit beta isoform X1 [K03115]
- CkIIalpha (106747739): casein kinase II subunit alpha isoform X1 [K03097; EC 2.7.11.1]
- Mat89Ba (106752123): nucleolar protein 6 [K14544]
- 106752148: ribosomal RNA-processing protein 7 homolog A [K14545]
- 106742528: WD repeat-containing protein 43 [K14546]
- l(3)72Dn (106744449): cirhin [K14548]
- 106743723: U3 small nucleolar RNA-associated protein 15 homolog [K14549]
- l(2)k09022 (106740834): HEAT repeat-containing protein 1 [K14550]
- l(2)05287 (106747111): WD repeat-containing protein 75 isoform X1 [K14552]
- wcd (106745746): U3 small nucleolar RNA-associated protein 18 homolog [K14553]
- 106742486: WD repeat-containing protein 36 [K14554]
- 106743255: transducin beta-like protein 3 [K14555]
- 106745451: WD repeat-containing protein 3 [K14556]
- 106750348: U3 small nucleolar RNA-associated protein 6 homolog [K14557]
- 106744220: U3 small nucleolar RNA-associated protein 6 homolog [K14557]
- 106746639: periodic tryptophan protein 2 homolog [K14558]
- 106749985: U3 small nucleolar ribonucleoprotein protein MPP10 [K14559]
- 106743940: U3 small nucleolar ribonucleoprotein protein IMP3 isoform X1 [K14560]
- 106745204: U3 small nucleolar ribonucleoprotein protein IMP4 [K14561]
- Fib (106742796): rRNA 2'-O-methyltransferase fibrillarin isoform X1 [K14563; EC 2.1.1.-]
- 106742238: nucleolar protein 56 [K14564]
- 106742242: nucleolar protein 56-like isoform X1 [K14564]
- nop5 (106747172): nucleolar protein 58 [K14565]
- 106749246: NHP2-like protein 1 [K12845]
- hoip (106743338): NHP2-like protein 1 homolog [K12845]
- Nop60B (106751388): H/ACA ribonucleoprotein complex subunit 4 [K11131; EC 5.4.99.-]
- NHP2 (106741737): H/ACA ribonucleoprotein complex subunit 2-like protein [K11129]
- Gar1 (106742324): H/ACA ribonucleoprotein complex subunit 1-like [K11128]
- Bka (106747585): rRNA-processing protein FCF1 homolog [K14566]
- 106742825: U3 small nucleolar RNA-associated protein 14 homolog A [K14567]
- drosha (106747826): ribonuclease 3 [K03685; EC 3.1.26.3]
- 106749223: ribosomal RNA small subunit methyltransferase NEP1 [K14568; EC 2.1.1.260]
- 106742668: ribosome biogenesis protein BMS1 homolog [K14569]
- l(1)G0020 (106750538): N-acetyltransferase 10-like [K14521; EC 2.3.1.-]
- Rtc1 (106746249): RNA 3'-terminal phosphate cyclase-like protein [K11108]
- Pop1 (106752252): ribonucleases P/MRP protein subunit POP1 [K01164; EC 3.1.26.5]
- Pop4 (106748940): ribonuclease P protein subunit p29 [K03538; EC 3.1.26.5]
- Pop5 (106746996): ribonuclease P/MRP protein subunit POP5 isoform X1 [K03537; EC 3.1.26.5]
- Rpp25 (106752167): ribonuclease P protein subunit p25-like protein [K14525; EC 3.1.26.5]
- Rpp20 (106743977): ribonuclease P protein subunit p20-like [K14527; EC 3.1.26.5]
- Rpp30 (106748169): ribonuclease P protein subunit p30 [K03539; EC 3.1.26.5]
- 106740728: ribonuclease P protein subunit p40-like [K14530; EC 3.1.26.5]
- Rexo5 (106749458): uncharacterized exonuclease C637.09 isoform X1 [K14570; EC 3.1.-.-]
- 106741412: RNA exonuclease 1 homolog isoform X1 [K14570; EC 3.1.-.-]
- 106741498: probable oligoribonuclease isoform X1 [K13288; EC 3.1.-.-]
- 106745650: probable oligoribonuclease isoform X1 [K13288; EC 3.1.-.-]
- pcm (106741804): 5'-3' exoribonuclease 1 isoform X1 [K12618; EC 3.1.13.-]
- Rat1 (106740771): 5'-3' exoribonuclease 2 homolog isoform X1 [K12619; EC 3.1.13.-]
- Non1 (106750262): nucleolar GTP-binding protein 1 [K06943]
- Ns2 (106748409): nucleolar GTP-binding protein 2 [K14537]
- Ns1 (106746926): guanine nucleotide-binding protein-like 3 homolog [K14538]
- smid (106743365): nuclear valosin-containing protein-like isoform X1 [K14571]
- 106750245: midasin [K14572]
- 106745933: RNA-binding protein 28 isoform X1 [K14573]
- 106740727: RNA-binding protein NOB1 [K11883]
- Ran (106747529): GTP-binding nuclear protein Ran [K07936]
- emb (106743538): exportin-1 [K14290]
- Nmd3 (106742191): 60S ribosomal export protein NMD3 [K07562]
- 106747780: nuclear RNA export factor 1-like [K14284]
- 106750202: nuclear RNA export factor 1-like [K14284]
- 106740797: nuclear RNA export factor 2-like isoform X1 [K14284]
- Nxt1 (106749324): NTF2-related export protein [K14285]
- eIF6 (106746510): eukaryotic translation initiation factor 6 [K03264]
- Sbds (106741371): ribosome maturation protein SBDS [K14574]
- 106743469: elongation factor Tu GTP-binding domain-containing protein 1 [K14536; EC 3.6.5.-]
- Ns3 (106746738): large subunit GTPase 1 homolog [K14539; EC 3.6.1.-]
- 106743857: spermatogenesis-associated protein 5 [K14575]
- Ak6 (106744437): adenylate kinase isoenzyme 6 [K18532; EC 2.7.4.3]
- RIOK1 (106751037): serine/threonine-protein kinase RIO1 isoform X1 [K07178; EC 2.7.11.1]
- RIOK2 (106746790): serine/threonine-protein kinase rio2 isoform X1 [K07179; EC 2.7.11.1]

Name of this pathway: Ribosome biogenesis in eukaryotes - Dinoponera quadriceps
KEGG pathway dqu03008
Class: Genetic Information Processing > Translation

Ribosomes are the cellular factories responsible for making proteins. In eukaryotes, ribosome biogenesis involves the production and correct assembly of four rRNAs and about 80 ribosomal proteins. It requires hundreds of factors not present in the mature particle. In the absence of these proteins, ribosome biogenesis is stalled and cell growth is terminated even under optimal growth conditions. The primary pre-rRNA transcript is assembled into the 90S pre-ribosome, which contains both 40S and 60S assembly factors. Within this complex, the pre-rRNA is cleaved. pre-60S ribosomes are subjected to several sequential processing steps in the nucleoplasm involving numerous assembly intermediates before it is exported to the cytoplasm and matured into the 60S ribosomal subunit. The pre-40S ribosome is matured to the small ribosomal subunit in the cytoplasm by cleavage.
